Pyruvate fermentation to lactate in Anopheles quadriannulatus

Class: Fermentation. Proteins placed by automatic annotation (unreviewed entries).

Sub-pathway: (S)-lactate from pyruvate
Step 1 of 1: L-lactate dehydrogenase (EC 1.1.1.27). Genes: AQUA011464 (A0A182XNL4)
  (S)-lactate + NAD(+) = pyruvate + NADH + H(+) [RHEA:23444]
